RNA polymerase in Woeseia oceani XK5

Genome GCF_001677435.1 (Gammaproteobacteria); 8 of 16 orthologous groups present.

- RpoA, DNA-directed RNA polymerase, alpha subunit/40 kD subunit (COG0202): BA177_RS05020 (WP_068613686.1, 333 aa)
- RpoB, DNA-directed RNA polymerase, beta subunit/140 kD subunit (COG0085): BA177_RS04865 (WP_068613602.1, 1359 aa)
- RpoC, DNA-directed RNA polymerase, beta' subunit/160 kD subunit (COG0086): BA177_RS04870 (WP_068613605.1, 1418 aa)
- RpoD, DNA-directed RNA polymerase, sigma subunit (sigma70/sigma32) (COG0568): BA177_RS00700 (WP_068611837.1, 287 aa), BA177_RS07690 (WP_231892505.1, 313 aa), BA177_RS14550 (WP_231892456.1, 610 aa)
- RpoE, DNA-directed RNA polymerase specialized sigma subunit, sigma24 family (COG1595): BA177_RS00420 (WP_068611730.1, 171 aa), BA177_RS00535 (WP_082989727.1, 201 aa), BA177_RS01395 (WP_156762645.1, 119 aa), BA177_RS01405 (WP_068612087.1, 203 aa), BA177_RS01750 (WP_156762652.1, 175 aa), BA177_RS02320 (WP_068612387.1, 189 aa), BA177_RS02535 (WP_197493288.1, 167 aa), BA177_RS02560 (WP_156762661.1, 189 aa), BA177_RS03775 (WP_068613022.1, 190 aa), BA177_RS05895 (WP_068614110.1, 201 aa), BA177_RS07755 (WP_068615064.1, 191 aa), BA177_RS12250 (WP_068619306.1, 186 aa), BA177_RS13670 (WP_068617110.1, 167 aa), BA177_RS15565 (WP_068617704.1, 183 aa), BA177_RS15645 (WP_197493153.1, 205 aa), BA177_RS16340 (WP_068617970.1, 236 aa), BA177_RS16490 (WP_197493190.1, 183 aa), BA177_RS17105 (WP_068618238.1, 186 aa), BA177_RS17605 (WP_068618404.1, 187 aa), BA177_RS17665 (WP_068618419.1, 178 aa), BA177_RS17740 (WP_197493229.1, 192 aa), BA177_RS18040 (WP_068618553.1, 179 aa)
- RpoN, DNA-directed RNA polymerase specialized sigma subunit, sigma54 homolog (COG1508): BA177_RS14300 (WP_068617305.1, 464 aa)
- RpoZ, DNA-directed RNA polymerase, subunit K/omega (COG1758): BA177_RS17965 (WP_068619649.1, 93 aa)
- FliA, DNA-directed RNA polymerase specialized sigma subunit (COG1191): BA177_RS07430 (WP_068614922.1, 240 aa)
Not found in this genome: RpoE (COG3343), RpoEps (COG5503), RpoF (COG1460), RPB5 (COG2012), RPB7 (COG1095), RPB9 (COG1594), RPB11 (COG1761), RPC10 (COG1996)
